Regulon: 29842.t000197 targets
Species: Ricinus communis
Database: PlantRegMap
Method: promoter scan with the factor's binding motif, no further support

Genes with the motif in their promoter (196):
27436.t000007 27622.t000007 27660.t000002 27835.t000001 27879.t000001 27955.t000003 28003.t000001 28166.t000062 28179.t000007 28374.t000001 28496.t000001 28496.t000002 28507.t000001 28525.t000013 28644.t000032 28684.t000002 28752.t000008 28842.t000001 28883.t000008 28918.t000002 29092.t000022 29195.t000002 29206.t000001 29475.t000013 29506.t000008
29612.t000008 29625.t000006 29628.t000009 29647.t000018 29648.t000049 29651.t000014 29661.t000006 29671.t000004 29673.t000048 29680.t000049 29680.t000083 29682.t000006 29682.t000028 29693.t000054 29703.t000006 29724.t000025 29736.t000100 29739.t000115 29739.t000121 29739.t000152 29739.t000165 29748.t000006 29751.t000103 29765.t000034 29780.t000007
29783.t000008 29784.t000008 29785.t000041 29794.t000046 29794.t000142 29801.t000087 29804.t000080 29805.t000070 29806.t000047 29807.t000007 29807.t000012 29815.t000015 29822.t000061 29822.t000084 29822.t000139 29822.t000169 29827.t000134 29830.t000067 29832.t000014 29838.t000032 29840.t000025 29844.t000066 29844.t000125 29844.t000194 29846.t000003
29848.t000058 29848.t000178 29850.t000010 29854.t000032 29864.t000030 29868.t000016 29869.t000003 29869.t000038 29897.t000018 29901.t000014 29904.t000050 29904.t000062 29908.t000107 29908.t000180 29912.t000002 29912.t000167 29912.t000178 29912.t000221 29912.t000304 29932.t000014 29967.t000005 29967.t000006 29970.t000006 29970.t000059 29980.t000005
29980.t000006 29983.t000009 29983.t000216 29986.t000034 29986.t000066 29989.t000014 29991.t000040 30000.t000006 30005.t000012 30009.t000006 30025.t000024 30026.t000011 30026.t000065 30060.t000008 30061.t000015 30063.t000025 30068.t000088 30073.t000085 30074.t000025 30075.t000052 30076.t000022 30076.t000174 30078.t000050 30078.t000127 30099.t000099
30115.t000054 30128.t000039 30128.t000391 30128.t000424 30128.t000477 30131.t000051 30131.t000068 30131.t000225 30138.t000098 30138.t000150 30138.t000232 30146.t000138 30147.t000007 30147.t000100 30147.t000554 30147.t000558 30148.t000057 30157.t000009 30162.t000033 30167.t000021 30170.t000126 30170.t000159 30170.t000194 30170.t000210 30170.t000522
30170.t000697 30170.t000702 30170.t000782 30174.t000102 30174.t000173 30174.t000397 30174.t000441 30184.t000004 30189.t000025 30190.t000035 30190.t000565 30190.t000577 30200.t000011 30225.t000037 30225.t000039 30288.t000001 30288.t000002 30634.t000001 30634.t000002 30634.t000003 30909.t000001 31230.t000001 31331.t000002 31679.t000001 32172.t000001
32237.t000002 32492.t000002 32930.t000001 32944.t000001 33029.t000001 33584.t000002 33699.t000002 34132.t000002 34198.t000002 34670.t000001 34670.t000002 34756.t000001 42033.t000001 42091.t000001 47099.t000002 54100.t000001 54100.t000002 55183.t000001 57286.t000001 57447.t000001 58666.t000001
